A KEGG organism pathway
Organism: Fictibacillus enclensis (Prokaryotes > Bacteria > Bacilli > Fictibacillus)
The steps and any description are KEGG's general ones. This genome's genes are matched to them by orthology.
Only part of this genome's gene assignments is listed here.

## Reactions
- D-Glucose 1-phosphate => UDP-glucose. UTP + D-Glucose 1-phosphate <=> Diphosphate + UDP-glucose (R00289, EC 2.7.7.9). Catalysed by UTP--glucose-1-phosphate uridylyltransferase: galU (QNH15_07065), galU (QNH15_21365), galU (QNH15_23905).
- Starch => D-Glucose 1-phosphate. Starch + Orthophosphate <=> Amylose + D-Glucose 1-phosphate (R02111, EC 2.4.1.1). Catalysed by pullulanase: pulA (QNH15_07115), pulA (QNH15_17845).
- D-Glucose 1-phosphate <=> D-Glucose 6-phosphate (R08639, EC 5.4.2.2). Catalysed by phosphoglucomutase: QNH15_04550.
- D-Glucose => D-Glucose 6-phosphate. ATP + D-Glucose <=> ADP + D-Glucose 6-phosphate (R00299, EC 2.7.1.2). Catalysed by glucokinase: QNH15_15260, QNH15_21780, QNH15_25795.
- alpha,alpha'-Trehalose 6-phosphate => D-Glucose + D-Glucose 6-phosphate. H2O + alpha,alpha'-Trehalose 6-phosphate <=> D-Glucose + D-Glucose 6-phosphate (R00837, EC 3.2.1.93). Catalysed by trehalose-6-phosphate hydrolase: treC (QNH15_20610).
- alpha,alpha-Trehalose => alpha,alpha'-Trehalose 6-phosphate. alpha,alpha-Trehalose + Protein N(pi)-phospho-L-histidine <=> alpha,alpha'-Trehalose 6-phosphate + Protein histidine (R02780, EC 2.7.1.201). Catalysed by sugar PTS system EIIA component: QNH15_03875; trehalose PTS system EIIBC or EIIBCA component: treP (QNH15_20615).
- Cellobiose => D-Glucose. Cellobiose + H2O <=> 2 D-Glucose (R00306, EC 3.2.1.21). Catalysed by beta-glucosidase: QNH15_08350.
- 6-Phospho-beta-D-glucosyl-(1,4)-D-glucose => D-Glucose 6-phosphate + D-Glucose. 6-Phospho-beta-D-glucosyl-(1,4)-D-glucose + H2O <=> D-Glucose + D-Glucose 6-phosphate (R00839, EC 3.2.1.86). Catalysed by 6-phospho-beta-glucosidase: QNH15_13225.
- Cellodextrin => Cellobiose + D-Glucose. Cellodextrin + (n-2) H2O <=> (n-2) D-Glucose + Cellobiose (R02887, EC 3.2.1.21). Catalysed by beta-glucosidase: QNH15_08350.
- Maltose => D-Glucose. Maltose + H2O <=> 2 D-Glucose (R00028, EC 3.2.1.20). Catalysed by alpha-glucosidase: QNH15_13420.
- Maltose => Maltose 6'-phosphate. Protein N(pi)-phospho-L-histidine + Maltose <=> Protein histidine + Maltose 6'-phosphate (R04111, EC 2.7.1.208). Catalysed by sugar PTS system EIIA component: QNH15_03875; maltose/glucose PTS system EIICB component: QNH15_23615.
- Dextrin => D-Glucose. Dextrin + H2O <=> D-Glucose + Dextrin (R01791, EC 3.2.1.10). Catalysed by oligo-1,6-glucosidase: QNH15_25445.
- Sucrose => D-Glucose + D-Fructose. Sucrose + H2O <=> D-Fructose + D-Glucose (R00801, EC 3.2.1.10, 3.2.1.20). Catalysed by oligo-1,6-glucosidase: QNH15_25445; alpha-glucosidase: QNH15_13420.
- Isomaltose => D-Glucose. Isomaltose + H2O <=> alpha-D-Glucose + D-Glucose (R01718, EC 3.2.1.10). Catalysed by oligo-1,6-glucosidase: QNH15_25445.
- Sucrose => Levan + D-Glucose. D-Glucose + Levan <=> Sucrose + Levan (R05140, EC 2.4.1.10). Catalysed by levansucrase: QNH15_01910.
- Levan <=> Levanbiose (R11311, EC 3.2.1.65). Catalysed by levanase: QNH15_01905.
- beta-D-Glucoside => D-Glucose. beta-D-Glucoside + H2O <=> D-Glucose + ROH (R03527, EC 3.2.1.21). Catalysed by beta-glucosidase: QNH15_08350.

The pathway described above: Starch and sucrose metabolism - Fictibacillus enclensis
KEGG pathway fec00500
Class: Metabolism > Carbohydrate metabolism
